Plant cellulose biosynthesis in Gossypium harknessii

Class: Glycan metabolism. Proteins placed by automatic annotation (unreviewed entries).

Member: cellulose synthase (UDP-forming) (EC 2.4.1.12). Genes: Gohar_014660 (A0A7J9FYH3), Gohar_017199 (A0A7J9G7G0), Gohar_018420 (A0A7J9G8Z6), Gohar_022488 (A0A7J9H9U7), Gohar_024216 (A0A7J9HF72), Gohar_002764 (A0A7J9HLX6), Gohar_021708 (A0A7J9IG01)
  [(1->4)-beta-D-glucosyl](n) + UDP-alpha-D-glucose = [(1->4)-beta-D-glucosyl](n+1) + UDP + H(+) [RHEA:19929]
